Organism: Miscanthus sinensis
Source: MapMan bin assignment (PLAZA 5.0)

Genes assigned to this bin (17):
Misin03G103100, Misin17G128000, Misin04G185300, Misin03G174300, Misin18G069800, Misin03G040600, Misin11G130500, Misin01G051700, Misin02G035600, Misin19G066000, Misin13G086900, Misin16G128300, Misin05G062600, Misin12G137700, Misin04G114900, Misin04G048300, Misin06G037500

MapMan bin: Solute transport > carrier-mediated transport > MFS superfamily > small solute transporter (BT1)
Identifier: 24.2.2.5
Parent bin: Solute transport > carrier-mediated transport > MFS superfamily
